L-threonine biosynthesis in Erysiphe necator

Class: Amino-acid biosynthesis. Proteins placed by automatic annotation (unreviewed entries).

Sub-pathway: L-threonine from L-aspartate
Step 3 of 5: homoserine dehydrogenase (EC 1.1.1.3). Genes: EV44_g2364 (A0A0B1P5X0)
  L-homoserine + NADP(+) = L-aspartate 4-semialdehyde + NADPH + H(+) [RHEA:15761]
Step 4 of 5: homoserine kinase (EC 2.7.1.39). Genes: EV44_g2735 (A0A0B1P5C6)
  L-homoserine + ATP = O-phospho-L-homoserine + ADP + H(+) [RHEA:13985]

Not placed at a step:
Other members. Genes: EV44_g4394 (A0A0B1PB49)
